Organism: Zostera marina
Source: MapMan bin assignment (PLAZA 5.0)

Genes assigned to this bin (1):
- Zosma06g29850

MapMan bin: Cell cycle organisation > DNA replication > elongation > DNA-tracking platform > PCNA sliding clamp loader complex > component RFC3
Identifier: 13.2.3.4.2.3
Parent bin: Cell cycle organisation > DNA replication > elongation > DNA-tracking platform > PCNA sliding clamp loader complex
